MapMan bin: Nutrient uptake > nitrogen assimilation > ammonium assimilation
Species: Eucalyptus grandis
Database: MapMan bin assignment (PLAZA 5.0)
Identifier: 25.1.4
Parent bin: Nutrient uptake > nitrogen assimilation
Child terms with annotated genes: Nutrient uptake > nitrogen assimilation > ammonium assimilation > glutamine synthetase activities (5); Nutrient uptake > nitrogen assimilation > ammonium assimilation > glutamate synthase activities (2)

Nutrient uptake > nitrogen assimilation > ammonium assimilation > glutamine synthetase activities (5):
- LOC104423731 (glutamine synthetase cytosolic isozyme 2)
- LOC104425029 (glutamine synthetase leaf isozyme, chloroplastic)
- LOC104425849 (glutamine synthetase cytosolic isozyme 2)
- LOC104449732 (glutamine synthetase nodule isozyme)
- LOC104454001 (glutamine synthetase cytosolic isozyme)

Nutrient uptake > nitrogen assimilation > ammonium assimilation > glutamate synthase activities (2):
- LOC104437859 (glutamate synthase 1 [NADH], chloroplastic)
- LOC104444178 (ferredoxin-dependent glutamate synthase, chloroplastic)
